Thiamine diphosphate biosynthesis in Tessaracoccus flavescens

Class: Cofactor biosynthesis. Proteins placed by automatic annotation (unreviewed entries).

Sub-pathway: 4-amino-2-methyl-5-diphosphomethylpyrimidine from 5-amino-1-(5-phospho-D-ribosyl)imidazole
Step 2 of 3: hydroxymethylpyrimidine kinase (EC 2.7.1.49); phosphooxymethylpyrimidine kinase (EC 2.7.4.7). Genes: BW733_05565 (A0A1Q2CW76)
  4-amino-5-hydroxymethyl-2-methylpyrimidine + ATP = 4-amino-2-methyl-5-(phosphooxymethyl)pyrimidine + ADP + H(+) [RHEA:23096]
  4-amino-2-methyl-5-(phosphooxymethyl)pyrimidine + ATP = 4-amino-2-methyl-5-(diphosphooxymethyl)pyrimidine + ADP [RHEA:19893]

Sub-pathway: 4-methyl-5-(2-phosphoethyl)-thiazole from 5-(2-hydroxyethyl)-4-methylthiazole
Step 1 of 1: hydroxyethylthiazole kinase (EC 2.7.1.50). Genes: thiM (BW733_05555, A0A1Q2D2F7)
  5-(2-hydroxyethyl)-4-methylthiazole + ATP = 4-methyl-5-(2-phosphooxyethyl)-thiazole + ADP + H(+) [RHEA:24212]

Sub-pathway: thiamine phosphate from 4-amino-2-methyl-5-diphosphomethylpyrimidine and 4-methyl-5-(2-phosphoethyl)-thiazole
Step 1 of 1: thiamine phosphate synthase (EC 2.5.1.3). Genes: thiE (BW733_05560, A0A1Q2CW71)
  2-[(2R,5Z)-2-carboxy-4-methylthiazol-5(2H)-ylidene]ethyl phosphate + 4-amino-2-methyl-5-(diphosphooxymethyl)pyrimidine + 2 H(+) = thiamine phosphate + CO2 + diphosphate [RHEA:47844]
  4-methyl-5-(2-phosphooxyethyl)-thiazole + 4-amino-2-methyl-5-(diphosphooxymethyl)pyrimidine + H(+) = thiamine phosphate + diphosphate [RHEA:22328]
  2-(2-carboxy-4-methylthiazol-5-yl)ethyl phosphate + 4-amino-2-methyl-5-(diphosphooxymethyl)pyrimidine + 2 H(+) = thiamine phosphate + CO2 + diphosphate [RHEA:47848]

Sub-pathway: thiamine diphosphate from thiamine phosphate
Step 1 of 1: thiamine-phosphate kinase (EC 2.7.4.16). Genes: thiL (BW733_15225, A0A1Q2D0V7)
  thiamine phosphate + ATP = thiamine diphosphate + ADP [RHEA:15913]
